AGORA2 Streptococcus sobrinus TCI 50: Cell wall biosynthesis
Organism: Streptococcus sobrinus TCI 50
57 reactions and 21 genes.

1. CDP-glycerol polyglycerophosphate glycerophosphotransferase
   N-Acetyl-beta-D-mannosaminyl-1,4-N-acetyl-D- glucosaminyldiphosphoundecaprenol + 45 CDPglycerol ⇌ 45 CMP + 45 H+ + Prenol-45n teichoic acid  (cytosol)
   MetaNetX MNXR28650

2. D-alanine-polyphosphoribitol ligase
   45 D-alanine + 45 ATP + Prenol-45n teichoic acid → 45 AMP + 45 H2O + 45 Diphosphate + Prenol-45n teichoic acid-alanine substituted  (cytosol)
   Genes: K13_RS0106265 and K13_RS0106270 and K13_RS0106260 and K13_RS0106255
   MetaNetX MNXR28649

3. Teichoic acid D-alanine substituted export
   Peptidoglycan polymer (n-1 subunits) + Prenol-45n teichoic acid-alanine substituted ⇌ glycerol teichoic acid (n=45), linked, D-ala substituted + Undecaprenyl phosphate  (cytosol)
   MetaNetX MNXR28654

4. UDP-N-acetylglucosamine:undecaprenylphosphate N-acetylglucosamine -1-phosphate transferase, EC 2.7.8.33
   UDP-N-acetyl-alpha-D-glucosamine(2-) + Undecaprenyl phosphate → UMP + Undecaprenyl diphospho N-acetyl-glucosamine  (cytosol)
   Genes: K13_RS0108185
   MetaNetX MNXR81467

5. Minor teichoic acid synthesis (n=30)
   H2O + 30 UDP-N-acetyl-D-galactosamine(2-) + 30 UDPglucose ⇌ minor teichoic acid (acetylgalactosamine glucose phosphate, n=30) + 30 UDP + 30 UMP  (cytosol)
   MetaNetX MNXR84311

6. phospho-N-acetylmuramoyl-pentapeptide-transferase (gamma-glutamate), EC 2.7.8.13
   UDP-N-acetylmuramoyl-L-alanyl-gamma-D-glutamyl-L-lysyl-D-alanyl-D-alanine + Undecaprenyl phosphate → Undecaprenyl-diphospho-N-acetylmuramoyl-L-alanyl-gamma-D-glutamyl-L-lysyl-D-alanyl-D-alanine + UMP  (cytosol)
   Genes: K13_RS0108480
   MetaNetX MNXR55822

7. UDP-N-acetylglucosamine-N-acetylmuramyl-(pentapeptide)pyrophosphoryl-undecaprenol N-acetylglucosamine transferase, EC 2.4.1.227
   Undecaprenyl-diphospho-N-acetylmuramoyl-L-alanyl-gamma-D-glutamyl-L-lysyl-D-alanyl-D-alanine + UDP-N-acetyl-alpha-D-glucosamine(2-) → H+ + Undecaprenyl-diphospho-N-acetylmuramoyl-(N-acetylglucosamine)-L-alanyl-gamma-D-glutamyl-L-lysyl-D-alanyl-D-alanine + UDP  (cytosol)
   Genes: K13_RS0108335
   MetaNetX MNXR55984

8. glutamine synthetase (uaaGgla), EC 6.3.1.2
   ATP + Ammonium + Undecaprenyl-diphospho-N-acetylmuramoyl-(N-acetylglucosamine)-L-alanyl-gamma-D-glutamyl-L-lysyl-D-alanyl-D-alanine → ADP + H+ + phosphate + Undecaprenyl-diphospho-N-acetylmuramoyl-(N-acetylglucosamine)-L-alanyl-D-isoglutaminyl-L-lysyl-D-alanyl-D-alanine  (cytosol)
   Genes: K13_RS0106810
   MetaNetX MNXR83020

9. phospho-N-acetylmuramoyl-pentapeptide-transferase (meso-2,6-diaminopimelate), EC 2.7.8.13
   Undecaprenyl phosphate + UDP-N-acetylmuramoyl-L-alanyl-D-glutamyl-meso-2,6-diaminopimeloyl-D-alanyl-D-alanine → Undecaprenyl-diphospho-N-acetylmuramoyl-L-alanyl-D-glutamyl-meso-2,6-diaminopimeloyl-D-alanyl-D-alanine + UMP  (cytosol)
   Genes: K13_RS0108480
   MetaNetX MNXR4101

10. UDP-N-acetylglucosamine-N-acetylmuramyl-(pentapeptide)pyrophosphoryl-undecaprenol N-acetylglucosamine transferase, EC 2.4.1.227
   UDP-N-acetyl-alpha-D-glucosamine(2-) + Undecaprenyl-diphospho-N-acetylmuramoyl-L-alanyl-D-glutamyl-meso-2,6-diaminopimeloyl-D-alanyl-D-alanine → H+ + Undecaprenyl-diphospho-N-acetylmuramoyl-(N-acetylglucosamine)-L-ala-D-glu-meso-2,6-diaminopimeloyl-D-ala-D-ala + UDP  (cytosol)
   Genes: K13_RS0108335
   MetaNetX MNXR55985

11. glutamine synthetase (uaagmda), EC 6.3.1.2
   ATP + Ammonium + Undecaprenyl-diphospho-N-acetylmuramoyl-(N-acetylglucosamine)-L-ala-D-glu-meso-2,6-diaminopimeloyl-D-ala-D-ala → ADP + H+ + phosphate + Undecaprenyl-diphospho-N-acetylmuramoyl-(N-acetylglucosamine)-L-alanyl-D-glutaminyl-meso-2,6-diaminopimeloyl-D-alanyl-D-alanine  (cytosol)
   Genes: K13_RS0106810
   MetaNetX MNXR83021

12. Peptidoglycan subunit synthesis
   Peptidoglycan polymer (n-1 subunits) + H+ + Undecaprenyl-diphospho-N-acetylmuramoyl-(N-acetylglucosamine)-L-ala-D-glu-meso-2,6-diaminopimeloyl-D-ala-D-ala → Peptidoglycan polymer (n subunits) + CO2 + Undecaprenyl diphosphate  (cytosol)
   Genes: K13_RS01000000111930 or K13_RS0106320 or K13_RS01000000111515
   MetaNetX MNXR67415

13. undecaprenyl-diphosphatase, EC 3.6.1.27
   H2O + Undecaprenyl diphosphate → H+ + phosphate + Undecaprenyl phosphate  (cytosol)
   Genes: K13_RS0108175
   MetaNetX MNXR55989

14. Teichoic acid glucose substituted export
   Peptidoglycan polymer (n-1 subunits) + Prenol-45n teichoic acid-glucose substituted ⇌ glycerol teichoic acid (n=45), linked, glucose substituted + Undecaprenyl phosphate  (cytosol)
   MetaNetX MNXR28653

15. Teichoic acid unsubstituted export
   Peptidoglycan polymer (n-1 subunits) + Prenol-45n teichoic acid ⇌ glycerol teichoic acid (n=45), linked, unsubstituted + Undecaprenyl phosphate  (cytosol)
   MetaNetX MNXR28652

16. Polyglycerol-phosphate alpha-glucosyltransferase
   Prenol-45n teichoic acid + 45 UDPglucose ⇌ 45 H+ + Prenol-45n teichoic acid-glucose substituted + 45 UDP  (cytosol)
   MetaNetX MNXR80491

17. glucosamine-1-phosphate N-acetyltransferase, EC 2.3.1.157
   Acetyl-CoA + D-Glucosamine 1-phosphate → N-Acetyl-D-glucosamine 1-phosphate + CoA + H+  (cytosol)
   Genes: K13_RS0102030 and K13_RS0102030
   MetaNetX MNXR2417

18. glutamine synthetase (uaaAgld), EC 6.3.1.2
   ATP + Ammonium + Undecaprenyl-diphospho-N-acetylmuramoyl-(N-acetylglucosamine)-L-alanyl-D-glutamyl-L-lysyl-D-alanyl-D-alanine → ADP + H+ + phosphate + Undecaprenyl-diphospho-N-acetylmuramoyl-(N-acetylglucosamine)-L-alanyl-D-glutaminyl-L-lysyl-D-alanyl-D-alanine  (cytosol)
   Genes: K13_RS0106810
   MetaNetX MNXR83019

19. Hexadecanoyl(palmitoyl)-glycerol-3-phosphate O-acyltransferase
   Glycerol 3-phosphate + fa6coa,Iso-C16:0 CoA Isohexadecanoyl-CoA ⇌ 1-hexadecanoyl-sn-glycerol 3-phosphate + CoA  (cytosol)
   Genes: K13_RS0100825 and K13_RS0103535
   MetaNetX MNXR80496

20. isoheptadecanoyl-UDP-glucosyltransferase (monoglucosyl)
   1,2-Diisoheptadecanoyl-sn-glycerol + UDPglucose ⇌ H+ + Monoglucosyl-1,2 diisoheptadecanoylglycerol + UDP  (cytosol)
   MetaNetX MNXR80528

21. isoheptadecanoyl-UDP-glucosyltransferase (diglucosyl)
   Monoglucosyl-1,2 diisoheptadecanoylglycerol + UDPglucose ⇌ Diglucosyl-1,2 diisoheptadecanoylglycerol + H+ + UDP  (cytosol)
   MetaNetX MNXR80519

22. isoheptadecanoyl-lipoteichoic acid synthesis (n=24), linked, unsubstituted, EC 2.7.8.12
   24 CDPglycerol + Diglucosyl-1,2 diisoheptadecanoylglycerol ⇌ 24 CMP + 24 H+ + Isoheptadecanoyllipoteichoic acid (n=24), linked, unsubstituted  (cytosol)
   MetaNetX MNXR28749

23. Isoheptadecanoyl-lipoteichoic acid synthesis n=24 linked glucose substituted
   Isoheptadecanoyllipoteichoic acid (n=24), linked, unsubstituted + 24 UDPglucose ⇌ 24 H+ + Isoheptadecanoyllipoteichoic acid (n=24), linked, glucose substituted + 24 UDP  (cytosol)
   MetaNetX MNXR80537

24. Isoheptadecanoyl-lipoteichoic acid synthesis n=24 unlinked D-alanine substituted
   24 D-alanine + 24 ATP + Isoheptadecanoyllipoteichoic acid (n=24), linked, unsubstituted → 24 AMP + 24 H2O + Isoheptadecanoyllipoteichoic acid (n=24), linked, D-alanine substituted + 24 Diphosphate  (cytosol)
   Genes: K13_RS0106270
   MetaNetX MNXR28776

25. isoheptadecanoyl-lipoteichoic acid synthesis (n=24), linked, N-acetylglucosamine substituted, EC 2.7.8.-
   Isoheptadecanoyllipoteichoic acid (n=24), linked, unsubstituted + 24 UDP-N-acetyl-alpha-D-glucosamine(2-) ⇌ 24 H+ + Isoheptadecanoyllipoteichoic acid (n=24), linked, N-acetyl-D-glucosamine + 24 UDP  (cytosol)
   Genes: K13_RS0108185
   MetaNetX MNXR67457

26. phosphoglucosamine mutase, EC 5.4.2.10
   D-Glucosamine 1-phosphate ⇌ D-Glucosamine 6-phosphate  (cytosol)
   Genes: K13_RS0103365
   MetaNetX MNXR4183

27. Stearoyl-glycerol-3-phosphate O-acyltransferase
   Glycerol 3-phosphate + Stearoyl-CoA (n-C18:0CoA) → 1-octadecanoyl-sn-glycerol 3-phosphate + CoA  (cytosol)
   Genes: K13_RS0103535 and K13_RS0100825
   MetaNetX MNXR92341

28. Stearoyl-UDP-glucosyltransferase monoglucosyl
   1,2-Diacyl-sn-glycerol (dioctadecanoyl, n-C18:0) + UDPglucose → H+ + Monoglucosyl-1,2 distearoylglycerol + UDP  (cytosol)
   MetaNetX MNXR94335

29. Stearoyl-UDP-glucosyltransferase diglucosyl
   Monoglucosyl-1,2 distearoylglycerol + UDPglucose → Diglucosyl-1,2 distearoylglycerol + H+ + UDP  (cytosol)
   MetaNetX MNXR80518

30. stearoyl-lipoteichoic acid synthesis (n=24), linked, unsubstituted, EC 2.7.8.12
   24 CDPglycerol + Diglucosyl-1,2 distearoylglycerol ⇌ 24 CMP + 24 H+ + Stearoyllipoteichoic acid (n=24), linked, unsubstituted  (cytosol)
   MetaNetX MNXR28748

31. Stearoyl-lipoteichoic acsd synthesis n=24 linked glucose substituted
   Stearoyllipoteichoic acid (n=24), linked, unsubstituted + 24 UDPglucose ⇌ 24 H+ + Stearoyllipoteichoic acid (n=24), linked, glucose substituted + 24 UDP  (cytosol)
   MetaNetX MNXR80536

32. Stearoyl-lipoteichoic acid synthesis n=24 unlinked D-alanine substituted
   24 D-alanine + 24 ATP + Stearoyllipoteichoic acid (n=24), linked, unsubstituted → 24 AMP + 24 H2O + 24 Diphosphate + Stearoyllipoteichoic acid (n=24), linked, D-alanine substituted  (cytosol)
   Genes: K13_RS0106270
   MetaNetX MNXR28775

33. stearoyl-lipoteichoic acid synthesis (n=24), linked, N-acetylglucosamine substituted, EC 2.7.8.-
   Stearoyllipoteichoic acid (n=24), linked, unsubstituted + 24 UDP-N-acetyl-alpha-D-glucosamine(2-) ⇌ 24 H+ + Stearoyllipoteichoic acid (n=24), linked, N-acetyl-D-glucosamine + 24 UDP  (cytosol)
   Genes: K13_RS0108185
   MetaNetX MNXR67456

34. Tetradecanoyl-CoA(myristoyl)-glycerol-3-phosphate O-acyltransferase
   Glycerol 3-phosphate + Tetradecanoyl-CoA (n-C14:0CoA) ⇌ 1-tetradecanoyl-sn-glycerol 3-phosphate + CoA  (cytosol)
   Genes: K13_RS0100825 and K13_RS0103535
   MetaNetX MNXR28660

35. DTDP-4-Dehydrorhamnose 3, 5-Epimerase, EC 5.1.3.13
   dTDP-4-dehydro-6-deoxy-alpha-D-glucose(2-) → dTDP-4-dehydro-6-deoxy-L-mannose(2-)  (cytosol)
   Genes: K13_RS0107230
   MetaNetX MNXR74752

36. anteisoheptadecanoyl-lipoteichoic acid synthesis (n=24), linked, unsubstituted, EC 2.7.8.12
   24 CDPglycerol + Diglucosyl-1,2 dianteisoheptadecanoylglycerol ⇌ Anteisoheptadecanoyllipoteichoic acid (n=24), linked, unsubstituted + 24 CMP + 24 H+  (cytosol)
   MetaNetX MNXR28750

37. Anteisoheptadecanoyl-lipoteichoic acid synthesis n=24 linked glucose substituted
   Anteisoheptadecanoyllipoteichoic acid (n=24), linked, unsubstituted + 24 UDPglucose ⇌ Anteisoheptadecanoyllipoteichoic acid (n=24), linked, glucose substituted + 24 H+ + 24 UDP  (cytosol)
   MetaNetX MNXR80538

38. Anteisoheptadecanoyl-lipoteichoic acid synthesis n=24 unlinked D-alanine substituted
   Anteisoheptadecanoyllipoteichoic acid (n=24), linked, unsubstituted + 24 D-alanine + 24 ATP → Anteisoheptadecanoyllipoteichoic acid (n=24), linked, D-alanine substituted + 24 AMP + 24 H2O + 24 Diphosphate  (cytosol)
   Genes: K13_RS0106270
   MetaNetX MNXR28777

39. anteisoheptadecanoyl-lipoteichoic acid synthesis (n=24), linked, N-acetylglucosamine substituted, EC 2.7.8.-
   Anteisoheptadecanoyllipoteichoic acid (n=24), linked, unsubstituted + 24 UDP-N-acetyl-alpha-D-glucosamine(2-) ⇌ Anteisoheptadecanoyllipoteichoic acid (n=24), linked, N-acetyl-D-glucosamine + 24 H+ + 24 UDP  (cytosol)
   Genes: K13_RS0108185
   MetaNetX MNXR67458

40. Myristoyl-lipoteichoic acid synthesis n=24 unlinked D-alanine substituted
   24 D-alanine + 24 ATP + Myristoyllipoteichoic acid (n=24), linked, unsubstituted → 24 AMP + 24 H2O + Myristoyllipoteichoic acid (n=24), linked, D-alanine substituted + 24 Diphosphate  (cytosol)
   Genes: K13_RS0106270
   MetaNetX MNXR94336

41. Palmitoyl-lipoteichoic acid synthesis n=24 unlinked D-alanine substituted
   24 D-alanine + 24 ATP + Palmitoyllipoteichoic acid (n=24), linked, unsubstituted → 24 AMP + 24 H2O + Palmitoyllipoteichoic acid (n=24), linked, D-alanine substituted + 24 Diphosphate  (cytosol)
   Genes: K13_RS0106270
   MetaNetX MNXR28773

42. Anteisopentadecanoyl-lipoteichoic acid synthesis n=24 unlinked D-alanine substituted
   Anteisopentadecanoyllipoteichoic acid (n=24), linked, unsubstituted + 24 D-alanine + 24 ATP → Anteisopentadecanoyllipoteichoic acid (n=24), linked, D-alanine substituted + 24 AMP + 24 H2O + 24 Diphosphate  (cytosol)
   Genes: K13_RS0106270
   MetaNetX MNXR80543

43. Isotetradecanoyl-lipoteichoic acid synthesis n=24 unlinked D-alanine substituted
   24 D-alanine + 24 ATP + Isotetradecanoyllipoteichoic acid (n=24), linked, unsubstituted → 24 AMP + 24 H2O + Isotetradecanoyllipoteichoic acid (n=24), linked, D-alanine substituted + 24 Diphosphate  (cytosol)
   Genes: K13_RS0106270
   MetaNetX MNXR28778

44. Isopentadecanoyl-lipoteichoic acid synthesis n=24 unlinked D-alanine substituted
   24 D-alanine + 24 ATP + Isopentadecanoyllipoteichoic acid (n=24), linked, unsubstituted → 24 AMP + 24 H2O + Isopentadecanoyllipoteichoic acid (n=24), linked, D-alanine substituted + 24 Diphosphate  (cytosol)
   Genes: K13_RS0106270
   MetaNetX MNXR28779

45. Isohexadecanoyl-lipoteichoic acid synthesis n=24 unlinked D-alanine substituted
   24 D-alanine + 24 ATP + Isohexadecanoyllipoteichoic acid (n=24), linked, unsubstituted → 24 AMP + 24 H2O + Isohexadecanoyllipoteichoic acid (n=24), linked, D-alanine substituted + 24 Diphosphate  (cytosol)
   Genes: K13_RS0106270
   MetaNetX MNXR28781

46. myristoyl-lipoteichoic acid synthesis (n=24), linked, N-acetylglucosamine substituted, EC 2.7.8.-
   Myristoyllipoteichoic acid (n=24), linked, unsubstituted + 24 UDP-N-acetyl-alpha-D-glucosamine(2-) ⇌ 24 H+ + Myristoyllipoteichoic acid (n=24), linked, N-acetyl-D-glucosamine + 24 UDP  (cytosol)
   Genes: K13_RS0108185
   MetaNetX MNXR67455

47. palmitoyl-lipoteichoic acid synthesis (n=24), linked, N-acetylglucosamine substituted, EC 2.7.8.-
   Palmitoyllipoteichoic acid (n=24), linked, unsubstituted + 24 UDP-N-acetyl-alpha-D-glucosamine(2-) ⇌ 24 H+ + Palmitoyllipoteichoic acid (n=24), linked, N-acetyl-D-glucosamine + 24 UDP  (cytosol)
   Genes: K13_RS0108185
   MetaNetX MNXR67454

48. anteisopentadecanoyl-lipoteichoic acid synthesis (n=24), linked, N-acetylglucosamine substituted, EC 2.7.8.-
   Anteisopentadecanoyllipoteichoic acid (n=24), linked, unsubstituted + 24 UDP-N-acetyl-alpha-D-glucosamine(2-) ⇌ Anteisopentadecanoyllipoteichoic acid (n=24), linked, N-acetyl-D-glucosamine + 24 H+ + 24 UDP  (cytosol)
   Genes: K13_RS0108185
   MetaNetX MNXR67461

49. isotetradecanoyl-lipoteichoic acid synthesis (n=24), linked, N-acetylglucosamine substituted, EC 2.7.8.-
   Isotetradecanoyllipoteichoic acid (n=24), linked, unsubstituted + 24 UDP-N-acetyl-alpha-D-glucosamine(2-) ⇌ 24 H+ + Isotetradecanoyllipoteichoic acid (n=24), linked, N-acetyl-D-glucosamine + 24 UDP  (cytosol)
   Genes: K13_RS0108185
   MetaNetX MNXR67459

50. isopentadecanoyl-lipoteichoic acid synthesis (n=24), linked, N-acetylglucosamine substituted, EC 2.7.8.-
   Isopentadecanoyllipoteichoic acid (n=24), linked, unsubstituted + 24 UDP-N-acetyl-alpha-D-glucosamine(2-) ⇌ 24 H+ + Isopentadecanoyllipoteichoic acid (n=24), linked, N-acetyl-D-glucosamine + 24 UDP  (cytosol)
   Genes: K13_RS0108185
   MetaNetX MNXR67460

51. isohexadecanoyl-lipoteichoic acid synthesis (n=24), linked, N-acetylglucosamine substituted, EC 2.7.8.-
   Isohexadecanoyllipoteichoic acid (n=24), linked, unsubstituted + 24 UDP-N-acetyl-alpha-D-glucosamine(2-) ⇌ 24 H+ + Isohexadecanoyllipoteichoic acid (n=24), linked, N-acetyl-D-glucosamine + 24 UDP  (cytosol)
   Genes: K13_RS0108185
   MetaNetX MNXR67462

52. UDP-N-acetylenolpyruvoylglucosamine reductase, EC 1.1.1.158
   H+ + NADPH + UDP-N-acetyl-3-O-(1-carboxyvinyl)-D-glucosamine → NADP+ + UDP-N-acetylmuramate  (cytosol)
   Genes: K13_RS0101415
   MetaNetX MNXR55988

53. UDP-N-acetylmuramoyl-L-alanine synthetase, EC 6.3.2.8
   L-alanine + ATP + UDP-N-acetylmuramate → ADP + H+ + phosphate + UDP-N-acetylmuramoyl-L-alanine  (cytosol)
   Genes: K13_RS0102565
   MetaNetX MNXR55986

54. UDP-N-acetylmuramoyl-L-alanyl-D-glutamate synthetase, EC 6.3.2.9
   ATP + D-Glutamate + UDP-N-acetylmuramoyl-L-alanine → ADP + H+ + phosphate + UDP-N-acetylmuramoyl-L-alanyl-D-glutamate  (cytosol)
   Genes: K13_RS0108330
   MetaNetX MNXR5205

55. UDP-N-acetylmuramoyl-L-alanyl-D-glutamyl-meso-2,6-diaminopimelate synthetase, EC 6.3.2.13
   meso-2,6-Diaminoheptanedioate + ATP + UDP-N-acetylmuramoyl-L-alanyl-D-glutamate → ADP + H+ + phosphate + UDP-N-acetylmuramoyl-L-alanyl-D-gamma-glutamyl-meso-2,6-diaminopimelate  (cytosol)
   MetaNetX MNXR5186

56. UDP-N-acetylmuramoyl-L-alanyl-D-glutamyl-meso-2,6-diaminopimeloyl-D-alanyl-D-alanine synthetase, EC 6.3.2.15
   D-Alanyl-D-alanine + ATP + UDP-N-acetylmuramoyl-L-alanyl-D-gamma-glutamyl-meso-2,6-diaminopimelate → ADP + H+ + phosphate + UDP-N-acetylmuramoyl-L-alanyl-D-glutamyl-meso-2,6-diaminopimeloyl-D-alanyl-D-alanine  (cytosol)
   MetaNetX MNXR5251

57. Undecaprenyl diphosphate synthase, EC 2.5.1.31
   Farnesyl diphosphate + 8 Isopentenyl diphosphate → 8 Diphosphate + Undecaprenyl diphosphate  (cytosol)
   Genes: K13_RS0105900
   MetaNetX MNXR55990